Organism: Natronorubrum halalkaliphilum. Proteins placed by automatic annotation (unreviewed entries).

Sub-pathway: UDP-alpha-D-glucuronate from UDP-alpha-D-glucose
Step 1 of 1: UDP-glucose 6-dehydrogenase (EC 1.1.1.22). Genes: GS429_08125 (A0A6B0VLY4)
  UDP-alpha-D-glucose + 2 NAD(+) + H2O = UDP-alpha-D-glucuronate + 2 NADH + 3 H(+) [RHEA:23596]

Pathway: UDP-alpha-D-glucuronate biosynthesis (nucleotide-sugar biosynthesis) in Natronorubrum halalkaliphilum.
